# Protein modification > phosphorylation > STE protein kinase superfamily > protein kinase (MAP3K-MEKK)

Organism: Gossypium hirsutum
Source: MapMan bin assignment (PLAZA 5.0)

Genes assigned to this bin (49):
Gohir.A01G013000, Gohir.A01G082200, Gohir.A02G074800, Gohir.A02G156800, Gohir.A03G028800, Gohir.A03G164300, Gohir.A05G171900, Gohir.A05G199900, Gohir.A05G232100, Gohir.A05G385300, Gohir.A08G201200, Gohir.A09G050200, Gohir.A09G055300, Gohir.A09G073250, Gohir.A10G012200, Gohir.A10G091500, Gohir.A10G092900, Gohir.A11G045900, Gohir.A11G192940, Gohir.A11G264700, Gohir.A12G001400, Gohir.A12G069900, Gohir.A12G072100, Gohir.A13G233100, Gohir.D01G014300,
Gohir.D01G068800, Gohir.D02G074000, Gohir.D02G081800, Gohir.D03G023900, Gohir.D03G139800, Gohir.D04G022500, Gohir.D05G107500, Gohir.D05G175000, Gohir.D05G202900, Gohir.D05G234350, Gohir.D08G201900, Gohir.D08G218400, Gohir.D09G043100, Gohir.D09G054200, Gohir.D10G011600, Gohir.D10G095400, Gohir.D10G096700, Gohir.D11G049500, Gohir.D11G199800, Gohir.D11G274900, Gohir.D12G001200, Gohir.D12G070000, Gohir.D12G089300, Gohir.D13G238700

Identifier: 18.4.2.2
Parent bin: Protein modification > phosphorylation > STE protein kinase superfamily
